glycerol-3-phosphate shuttle

Organism: Musa acuminata
Source: BananaCyc enzyme list, placed on PMN pathways by enzyme name (computationally predicted pathway/genome database)

Identifier: PWY-6118
Synonyms: G3P shuttle; glycerol-3-P shuttle
Pathway class: Other
Linked pathways: glycerone phosphate -> glycolysis I (from glucose 6-phosphate)
Evidence in the reference record: computational, experimental
References: PMID 2719977

Summary (from the reference record of this pathway):
The rates of oxidation and reduction of NAD and NADH must be balanced for the continuation of both catabolism and anabolism. NADH, produced in the cytosol during glycolysis, need to be oxidized to NAD+. The net NADH oxidation process in the cell occurs primarily via mitochondrial respiration. However, NADH cannot traverse the inner mitochondrial membrane [PMID 16661409]. Therefore, cytosolic reducing equivalents must be transferred to the mitochondria through metabolite shuttles that operate between the two compartments. One such shuttle is the glycerol-3-phosphate shuttle (G3P shuttle). This shuttle involves the combined actions of a cytoplasmic glycerol-3-phosphate dehydrogenase (NAD+) (EC 1.1.1.8) and a FAD-dependent mitochondrial glycerol-3-phosphate dehydrogenase (EC 1.1.5.3). The cytosolic enzyme consumes NADH during the conversion of dihydroxyacetone phosphate to sn-glycerol-3-phosphate, which can pass through the permeable mitochondrial outer membrane. sn-glycerol-3-phosphate is then reoxidized to dihydroxyacetone phosphate at the outer surface of the inner mitochondrial membrane by the mitochondrial FAD-dependent enzyme, which donates the electrons to the mitochondrial quinone pool. The dihydroxyacetone phosphate is subsequently channeled back to the cytosol. The shuttle operates in yeast, animals and plants [PMID 16415206].

Reactions in order:
1. glycerone phosphate + NADH + H+ => sn-glycerol 3-phosphate + NAD+ (EC 1.1.1.8; 1.1.1.8-RXN)
   enzyme: glycerol 3-phosphate dehydrogenase, encoded by MA11_G05680, MA07_G18750, MA04_G00120, MA04_G10130, MA08_G09640, MA08_G24780, MA09_G01990
   enzyme: Glycerol-3-phosphate dehydrogenase, encoded by MA11_G15560
   follows step 2
2. an electron-transfer quinone + sn-glycerol 3-phosphate [in] => an electron-transfer quinol + glycerone phosphate [in] (EC 1.1.5.3; RXN-15745; location: inner membrane (sensu Gram-negative Bacteria))
   no enzyme is linked to this step in the database

Genes (8): MA11_G05680, MA11_G15560, MA07_G18750, MA04_G00120, MA04_G10130, MA08_G09640, MA08_G24780, MA09_G01990
